One subsystem of EMBL GEMs Vibrio toranzoniae CECT 7225, a genome-scale metabolic model of Vibrio toranzoniae CECT 7225: 7 reactions and 5 genes.
The model file names no subsystems; reactions are grouped by the subsystem or pathway that their identifiers have in BiGG, VMH, KEGG or MetaCyc, so a group may be only a fragment of its pathway.

- H+ + NADPH + O2 + Palmitoyl-CoA (n-C16:0CoA) => 2 H2O + Hexadecenoyl-CoA (n-C16:1CoA) + NADP+ in the cytosol. Palmitoyl CoA desaturase  n C160CoA   n C161CoA (EC 1.14.19.1), encoded by OCU50_RS14620.
- H+ + NADPH + O2 + Stearoyl-CoA (n-C18:0CoA) => 2 H2O + NADP+ + Octadecenoyl-CoA (n-C18:1CoA) in the cytosol. Stearoyl CoA desaturase  n C180CoA   n C181CoA (EC 1.14.19.1), encoded by OCU50_RS14620.
- ATP + 7 CoA + 6 FAD + 6 H2O + 6 NAD+ + Tetradecanoate (n-C14:0) => 7 Acetyl-CoA + AMP + 6 FADH2 + 6 H+ + 6 NADH + Diphosphate in the cytosol. Fatty acid oxidation (tetradecanoate), encoded by fadD and fadE and fadA and fadB.
- H2O + Phosphatidylethanolamine (dihexadecanoyl, n-C16:0) => 2-Acyl-sn-glycero-3-phosphoethanolamine (n-C16:0) + H+ + Hexadecanoate (n-C16:0) in the cytosol. PLIPA1E160 (EC 3.1.1.32), no gene assigned.
- ATP + 8 CoA + 7 FAD + 7 H2O + Hexadecanoate (n-C16:0) + 7 NAD+ => 8 Acetyl-CoA + AMP + 7 FADH2 + 7 H+ + 7 NADH + Diphosphate in the cytosol. Fatty acid oxidation (n-C16:0), encoded by fadD and fadE and fadA and fadB.
- H2O + Phosphatidylethanolamine (dioctadecanoyl, n-C18:0) => 2-Acyl-sn-glycero-3-phosphoethanolamine (n-C18:0) + H+ + Octadecanoate (n-C18:0) in the cytosol. PLIPA1E180 (EC 3.1.1.32), no gene assigned.
- ATP + 9 CoA + 8 FAD + 8 H2O + 8 NAD+ + Octadecanoate (n-C18:0) => 9 Acetyl-CoA + AMP + 8 FADH2 + 8 H+ + 8 NADH + Diphosphate in the cytosol. Fatty acid oxidation (octadecanoate), encoded by fadD and fadE and fadA and fadB.

Genes: OCU50_RS14620, fadD, fadE, fadA, fadB

Subsystem: Fatty Acid Metabolism